Organism: Brassica napus
Source: MapMan bin assignment (PLAZA 5.0)

Genes assigned to this bin (2):
- A06p18660
- C08p24080

MapMan bin: Protein biosynthesis > organelle machinery > mitochondrial ribosome > small ribosomal subunit proteome > component mtRPS9
Identifier: 17.7.1.2.7
Parent bin: Protein biosynthesis > organelle machinery > mitochondrial ribosome > small ribosomal subunit proteome
